A KEGG organism pathway
Organism: Glycine max (soybean) (Eukaryotes > Plants > Eudicots > Pea family)
Derived from the reference map by orthology, which does not show that the pathway is active here.

## Reactions
- GM1 => GM2. GM1 + H2O <=> GM2 + D-Galactose (R06010, EC 3.2.1.23). Catalysed by beta-galactosidase: 100783905.
- GM2 => GM3. GM2 + H2O <=> GM3 + N-Acetyl-D-galactosamine (R06004, EC 3.2.1.52). Catalysed by hexosaminidase: 100527041, 100776871, 100785536, 100786953, 100790700, 100814818.

This pathway is Glycosphingolipid biosynthesis - ganglio series - Glycine max (soybean).
KEGG pathway gmx00604
Class: Metabolism > Glycan biosynthesis and metabolism
